ecModel (Yeast-Species-GEMs, ec_Tetrapisispora_blattae_GEM): One carbon pool by folate
Organism: Henningerozyma blattae
40 reactions and 20 genes.

1. dihydrofolate reductase (r_0345), EC 1.5.1.3
   dihydrofolic acid + H+ + NADPH -> NADP(+) + THF  (mitochondrion)
   Genes: DFR1 [I2GYN0_TETBL]

2. methylenetetrahydrofolate dehydrogenase (NADP) (r_0733), EC 1.5.1.5, 3.5.4.9, 6.3.4.3
   5,10-methylenetetrahydrofolate + NADP(+) -> 5,10-methenyl-THF + NADPH  (mitochondrion)
   Genes: MIS1 [I2H922_TETBL]

3. methenyltetrahydrifikate cyclohydrolase (r_0724), EC 1.5.1.5, 3.5.4.9, 6.3.4.3
   5,10-methenyl-THF + H2O -> 10-formyl-THF + H+  (mitochondrion)
   Genes: MIS1 [I2H922_TETBL]

4. methionyl-tRNA formyltransferase (r_0728), EC 2.1.2.9
   10-formyl-THF + Met-tRNA(Met) -> fMet-tRNA(fMet) + H+ + THF  (mitochondrion)
   Genes: FMT1 [I2H1G6_TETBL]

5. formate-tetrahydrofolate ligase (r_0447), EC 1.5.1.5, 3.5.4.9, 6.3.4.3
   ATP + formate + THF -> 10-formyl-THF + ADP + phosphate  (mitochondrion)
   Genes: MIS1 [I2H922_TETBL]

6. formate-tetrahydrofolate ligase (reversible) (r_0447_REV), EC 1.5.1.5, 3.5.4.9, 6.3.4.3
   10-formyl-THF + ADP + phosphate -> ATP + formate + THF  (mitochondrion)
   Genes: MIS1 [I2H922_TETBL]

7. glycine cleavage system (No1) (r_0501No1)
   L-glycine [mitochondrion] + NAD [mitochondrion] + THF [mitochondrion] + 3.0899e-07 prot_I2H308 [cytoplasm] + 3.0899e-07 prot_I2H426 [cytoplasm] + 3.0899e-07 prot_I2H6V4 [cytoplasm] + 3.0899e-07 prot_I2H784 [cytoplasm] -> 5,10-methylenetetrahydrofolate [mitochondrion] + ammonium [mitochondrion] + CO2 [mitochondrion] + NADH [mitochondrion]
   Genes: GCV3 [I2H426_TETBL] and GCV1 [I2H784_TETBL] and LPD1 [I2H308_TETBL] and GCV2 [I2H6V4_TETBL]

8. glycine hydroxymethyltransferase (reversible) (No1) (r_0503_REVNo1)
   5,10-methylenetetrahydrofolate [mitochondrion] + H2O [mitochondrion] + L-glycine [mitochondrion] + 1.7581e-05 prot_I2H674 [cytoplasm] -> L-serine [mitochondrion] + THF [mitochondrion]
   Genes: SHM1 [I2H674_TETBL]

9. glycine hydroxymethyltransferase (No1) (r_0503No1)
   L-serine [mitochondrion] + THF [mitochondrion] + 1.8519e-05 prot_I2H674 [cytoplasm] -> 5,10-methylenetetrahydrofolate [mitochondrion] + H2O [mitochondrion] + L-glycine [mitochondrion]
   Genes: SHM1 [I2H674_TETBL]

10. glycine-cleavage complex (lipoamide) (No1) (r_0504No1)
   H+ [mitochondrion] + L-glycine [mitochondrion] + lipoamide [mitochondrion] + 4.2801e-07 prot_I2H308 [cytoplasm] + 4.2801e-07 prot_I2H426 [cytoplasm] + 4.2801e-07 prot_I2H6V4 [cytoplasm] + 4.2801e-07 prot_I2H784 [cytoplasm] -> CO2 [mitochondrion] + S(8)-aminomethyldihydrolipoamide [mitochondrion]
   Genes: GCV3 [I2H426_TETBL] and GCV1 [I2H784_TETBL] and LPD1 [I2H308_TETBL] and GCV2 [I2H6V4_TETBL]

11. glycine-cleavage system (lipoamide) (No1) (r_0509No1)
   S(8)-aminomethyldihydrolipoamide [mitochondrion] + THF [mitochondrion] + 3.0899e-07 prot_I2H308 [cytoplasm] + 3.0899e-07 prot_I2H426 [cytoplasm] + 3.0899e-07 prot_I2H6V4 [cytoplasm] + 3.0899e-07 prot_I2H784 [cytoplasm] -> 5,10-methylenetetrahydrofolate [mitochondrion] + ammonium [mitochondrion] + dihydrolipoamide [mitochondrion]
   Genes: GCV3 [I2H426_TETBL] and GCV1 [I2H784_TETBL] and LPD1 [I2H308_TETBL] and GCV2 [I2H6V4_TETBL]

12. glycine-cleavage complex (lipoamide) (arm) (arm_r_0505)
   dihydrolipoamide + NAD -> pmet_r_0505  (mitochondrion)
   Genes: (GCV3 [I2H426_TETBL] and GCV1 [I2H784_TETBL] and LPD1 [I2H308_TETBL] and GCV2 [I2H6V4_TETBL]) or (KGD2 [I2H7R0_TETBL] and LPD1 [I2H308_TETBL] and KGD1 [I2H4X9_TETBL])

13. glycine-cleavage complex (lipoamide) (No1) (r_0505No1)
   3.0899e-07 prot_I2H308 [cytoplasm] + 3.0899e-07 prot_I2H426 [cytoplasm] + 3.0899e-07 prot_I2H6V4 [cytoplasm] + 3.0899e-07 prot_I2H784 [cytoplasm] + pmet_r_0505 [mitochondrion] -> H+ [mitochondrion] + lipoamide [mitochondrion] + NADH [mitochondrion]
   Genes: GCV3 [I2H426_TETBL] and GCV1 [I2H784_TETBL] and LPD1 [I2H308_TETBL] and GCV2 [I2H6V4_TETBL]

14. glycine-cleavage complex (lipoamide) (No2) (r_0505No2)
   3.0899e-07 prot_I2H308 [cytoplasm] + pmet_r_0505 [mitochondrion] + 3.0899e-07 prot_I2H4X9 [cytoplasm] + 3.0899e-07 prot_I2H7R0 [cytoplasm] -> H+ [mitochondrion] + lipoamide [mitochondrion] + NADH [mitochondrion]
   Genes: KGD2 [I2H7R0_TETBL] and LPD1 [I2H308_TETBL] and KGD1 [I2H4X9_TETBL]

15. glycine-cleavage complex (lipoylprotein) (No1) (r_0506No1)
   H+ [mitochondrion] + L-glycine [mitochondrion] + lipoylprotein [mitochondrion] + 3.0899e-07 prot_I2H308 [cytoplasm] + 3.0899e-07 prot_I2H426 [cytoplasm] + 3.0899e-07 prot_I2H6V4 [cytoplasm] + 3.0899e-07 prot_I2H784 [cytoplasm] -> CO2 [mitochondrion] + S(8)-aminomethyldihydrolipoylprotein [mitochondrion]
   Genes: GCV3 [I2H426_TETBL] and GCV1 [I2H784_TETBL] and LPD1 [I2H308_TETBL] and GCV2 [I2H6V4_TETBL]

16. glycine-cleavage complex (lipoylprotein) (No1) (r_0507No1)
   S(8)-aminomethyldihydrolipoylprotein [mitochondrion] + THF [mitochondrion] + 3.0899e-07 prot_I2H308 [cytoplasm] + 3.0899e-07 prot_I2H426 [cytoplasm] + 3.0899e-07 prot_I2H6V4 [cytoplasm] + 3.0899e-07 prot_I2H784 [cytoplasm] -> 5,10-methylenetetrahydrofolate [mitochondrion] + ammonium [mitochondrion] + dihydrolipoylprotein [mitochondrion]
   Genes: GCV3 [I2H426_TETBL] and GCV1 [I2H784_TETBL] and LPD1 [I2H308_TETBL] and GCV2 [I2H6V4_TETBL]

17. glycine-cleavage complex (lipoylprotein) (No1) (r_0508No1)
   dihydrolipoylprotein [mitochondrion] + NAD [mitochondrion] + 3.0899e-07 prot_I2H308 [cytoplasm] + 3.0899e-07 prot_I2H426 [cytoplasm] + 3.0899e-07 prot_I2H6V4 [cytoplasm] + 3.0899e-07 prot_I2H784 [cytoplasm] -> H+ [mitochondrion] + lipoylprotein [mitochondrion] + NADH [mitochondrion]
   Genes: GCV3 [I2H426_TETBL] and GCV1 [I2H784_TETBL] and LPD1 [I2H308_TETBL] and GCV2 [I2H6V4_TETBL]

18. methenyltetrahydrifikate cyclohydrolase (reversible) (r_0724_REV), EC 1.5.1.5, 3.5.4.9, 6.3.4.3
   10-formyl-THF + H+ -> 5,10-methenyl-THF + H2O  (mitochondrion)
   Genes: MIS1 [I2H922_TETBL]

19. methylenetetrahydrofolate dehydrogenase (NADP) (reversible) (r_0733_REV), EC 1.5.1.5, 3.5.4.9, 6.3.4.3
   5,10-methenyl-THF + NADPH -> 5,10-methylenetetrahydrofolate + NADP(+)  (mitochondrion)
   Genes: MIS1 [I2H922_TETBL]

20. tetrahydrofolate aminomethyltransferase (No1) (r_1030No1)
   5,10-methenyl-THF [mitochondrion] + H2O [mitochondrion] + 3.0899e-07 prot_I2H308 [cytoplasm] + 3.0899e-07 prot_I2H426 [cytoplasm] + 3.0899e-07 prot_I2H6V4 [cytoplasm] + 3.0899e-07 prot_I2H784 [cytoplasm] -> 5-formyltetrahydrofolic acid [mitochondrion] + H+ [mitochondrion]
   Genes: GCV3 [I2H426_TETBL] and GCV1 [I2H784_TETBL] and LPD1 [I2H308_TETBL] and GCV2 [I2H6V4_TETBL]

21. 5-formethyltetrahydrofolate cyclo-ligase (No1) (r_0084No1)
   5-formyltetrahydrofolic acid + ATP + 1.7042e-05 prot_I2GXJ7 -> 5,10-methenyl-THF + ADP + phosphate  (cytoplasm)
   Genes: FAU1 [I2GXJ7_TETBL]

22. methenyltetrahydrofolate cyclohydrolase (r_0725), EC 1.5.1.5, 3.5.4.9, 6.3.4.3
   5,10-methenyl-THF + H2O -> 10-formyl-THF + H+  (cytoplasm)
   Genes: ADE3 [YGR204W]

23. glycinamide ribotide transformylase (r_0499), EC 2.1.2.2
   10-formyl-THF + 5-phospho-ribosyl-glycineamide -> 5'-phosphoribosyl-N-formylglycineamide + H+ + THF  (cytoplasm)
   Genes: ADE8 [I2H2T0_TETBL]

24. formate-tetrahydrofolate ligase (r_0446), EC 1.5.1.5, 3.5.4.9, 6.3.4.3
   ATP + formate + THF -> 10-formyl-THF + ADP + phosphate  (cytoplasm)
   Genes: ADE3 [YGR204W]

25. phosphoribosylaminoimidazolecarboxamide formyltransferase (r_0912), EC 2.1.2.3, 3.5.4.10
   10-formyl-THF + AICAR -> phosphoribosyl-formamido-carboxamide + THF  (cytoplasm)
   Genes: ADE16 [YLR028C] or ADE17 [I2H046_TETBL]

26. inosine monophosphate cyclohydrolase (r_0570), EC 2.1.2.3, 3.5.4.10
   phosphoribosyl-formamido-carboxamide -> H2O + IMP  (cytoplasm)
   Genes: ADE16 [YLR028C] or ADE17 [I2H046_TETBL]

27. inosine monophosphate cyclohydrolase (reversible) (r_0570_REV), EC 2.1.2.3, 3.5.4.10
   H2O + IMP -> phosphoribosyl-formamido-carboxamide  (cytoplasm)
   Genes: ADE16 [YLR028C] or ADE17 [I2H046_TETBL]

28. phosphoribosylaminoimidazolecarboxamide formyltransferase (reversible) (r_0912_REV), EC 2.1.2.3, 3.5.4.10
   phosphoribosyl-formamido-carboxamide + THF -> 10-formyl-THF + AICAR  (cytoplasm)
   Genes: ADE16 [YLR028C] or ADE17 [I2H046_TETBL]

29. formate-tetrahydrofolate ligase (reversible) (r_0446_REV), EC 1.5.1.5, 3.5.4.9, 6.3.4.3
   10-formyl-THF + ADP + phosphate -> ATP + formate + THF  (cytoplasm)
   Genes: ADE3 [YGR204W]

30. glycine hydroxymethyltransferase (r_0502), EC 2.1.2.1
   L-serine + THF -> 5,10-methylenetetrahydrofolate + H2O + L-glycine  (cytoplasm)
   Genes: SHM2 [YLR058C]

31. methylenetetrahydrofolate dehydrogenase (NAD) (r_0731), EC 1.5.1.15
   5,10-methylenetetrahydrofolate + NAD -> 5,10-methenyl-THF + NADH  (cytoplasm)
   Genes: MTD1 [I2GX63_TETBL]

32. methylenetetrahydrofolate dehydrogenase (NADP) (reversible) (r_0732_REV), EC 1.5.1.5, 3.5.4.9, 6.3.4.3
   5,10-methenyl-THF + NADPH -> 5,10-methylenetetrahydrofolate + NADP(+)  (cytoplasm)
   Genes: ADE3 [YGR204W]

33. methylenetetrahydrofolate dehydrogenase (NADP) (r_0732), EC 1.5.1.5, 3.5.4.9, 6.3.4.3
   5,10-methylenetetrahydrofolate + NADP(+) -> 5,10-methenyl-THF + NADPH  (cytoplasm)
   Genes: ADE3 [YGR204W]

34. thymidylate synthase (r_1045), EC 2.1.1.45
   5,10-methylenetetrahydrofolate + dUMP -> dihydrofolic acid + dTMP  (cytoplasm)
   Genes: CDC21 [I2H445_TETBL]

35. dihydrofolate reductase (r_0344), EC 1.5.1.3
   dihydrofolic acid + H+ + NADPH -> NADP(+) + THF  (cytoplasm)
   Genes: DFR1 [I2GYN0_TETBL]

36. glycine hydroxymethyltransferase (reversible) (r_0502_REV), EC 2.1.2.1
   5,10-methylenetetrahydrofolate + H2O + L-glycine -> L-serine + THF  (cytoplasm)
   Genes: SHM2 [YLR058C]

37. 5,10-methylenetetrahydrofolate reductase (NADPH) (arm) (arm_r_0080)
   5,10-methylenetetrahydrofolate + 2 H+ + NADPH -> pmet_r_0080  (cytoplasm)
   Genes: MET13 [I2H5Z0_TETBL] or MET12 [I2H327_TETBL]

38. 5,10-methylenetetrahydrofolate reductase (NADPH) (No1) (r_0080No1)
   pmet_r_0080 + 1.7361e-06 prot_I2H5Z0 -> 5-methyltetrahydrofolate + NADP(+)  (cytoplasm)
   Genes: MET13 [I2H5Z0_TETBL]

39. 5,10-methylenetetrahydrofolate reductase (NADPH) (No2) (r_0080No2)
   pmet_r_0080 + 1.7361e-06 prot_I2H327 -> 5-methyltetrahydrofolate + NADP(+)  (cytoplasm)
   Genes: MET12 [I2H327_TETBL]

40. methenyltetrahydrofolate cyclohydrolase (reversible) (r_0725_REV), EC 1.5.1.5, 3.5.4.9, 6.3.4.3
   10-formyl-THF + H+ -> 5,10-methenyl-THF + H2O  (cytoplasm)
   Genes: ADE3 [YGR204W]